A KEGG organism pathway
Organism: Mannheimia succiniciproducens (Prokaryotes > Bacteria > other Gammaproteobacteria > Basfia)
Genes are placed on KEGG's reference pathway by orthology. The organism may not use every step.

Reaction sequence 1:
Step 1: D-Fructose 6-phosphate => D-Glucosamine 6-phosphate. L-Glutamine + D-Fructose 6-phosphate <=> L-Glutamate + D-Glucosamine 6-phosphate (R00768, EC 2.6.1.16). Catalysed by glutamine---fructose-6-phosphate transaminase (isomerizing): glmS (MS0189).
Step 2: D-Glucosamine 6-phosphate <=> alpha-D-Glucosamine 1-phosphate. alpha-D-Glucosamine 1-phosphate <=> D-Glucosamine 6-phosphate (R02060, EC 5.4.2.10). Catalysed by phosphoglucosamine mutase: cpsG (MS0967).
Step 3: alpha-D-Glucosamine 1-phosphate => N-Acetyl-alpha-D-glucosamine 1-phosphate. Acetyl-CoA + alpha-D-Glucosamine 1-phosphate <=> CoA + N-Acetyl-alpha-D-glucosamine 1-phosphate (R05332, EC 2.3.1.157). Catalysed by bifunctional UDP-N-acetylglucosamine pyrophosphorylase / glucosamine-1-phosphate N-acetyltransferase: glmU (MS1949).
Step 4: N-Acetyl-alpha-D-glucosamine 1-phosphate => UDP-N-acetyl-alpha-D-glucosamine. UTP + N-Acetyl-alpha-D-glucosamine 1-phosphate <=> Diphosphate + UDP-N-acetyl-alpha-D-glucosamine (R00416, EC 2.7.7.23). Catalysed by bifunctional UDP-N-acetylglucosamine pyrophosphorylase / glucosamine-1-phosphate N-acetyltransferase: glmU.
Step 5: UDP-N-acetyl-alpha-D-glucosamine => UDP-N-acetyl-3-(1-carboxyvinyl)-D-glucosamine. Phosphoenolpyruvate + UDP-N-acetyl-alpha-D-glucosamine <=> UDP-N-acetyl-3-(1-carboxyvinyl)-D-glucosamine + Orthophosphate (R00660, EC 2.5.1.7). Catalysed by UDP-N-acetylglucosamine 1-carboxyvinyltransferase: murA (MS1707).
Step 6: UDP-N-acetyl-3-(1-carboxyvinyl)-D-glucosamine => UDP-N-acetylmuramate. UDP-N-acetylmuramate + NAD+ <=> UDP-N-acetyl-3-(1-carboxyvinyl)-D-glucosamine + NADH + H+ (R03191, EC 1.3.1.98). Catalysed by UDP-N-acetylmuramate dehydrogenase: murB (MS0028). Alternatively: UDP-N-acetylmuramate + NADP+ <=> UDP-N-acetyl-3-(1-carboxyvinyl)-D-glucosamine + NADPH + H+ (R03192, EC 1.3.1.98). Catalysed by UDP-N-acetylmuramate dehydrogenase: murB.

Reaction sequence 2:
Step 1: alpha-D-Galactose => alpha-D-Galactose 1-phosphate. ATP + alpha-D-Galactose <=> ADP + alpha-D-Galactose 1-phosphate (R01092, EC 2.7.1.6). Catalysed by galactokinase: galK (MS0648).
Step 2: alpha-D-Galactose 1-phosphate <=> UDP-alpha-D-galactose. UDP-glucose + alpha-D-Galactose 1-phosphate <=> D-Glucose 1-phosphate + UDP-alpha-D-galactose (R00955, EC 2.7.7.12). Catalysed by UDPglucose--hexose-1-phosphate uridylyltransferase: galT (MS0647).

Reaction sequence 3:
Step 1: UDP-glucose <=> UDP-alpha-D-galactose (R00291, EC 5.1.3.2). Catalysed by UDP-glucose 4-epimerase: galE (MS0798).
Step 2: UDP-alpha-D-galactose <=> UDP-alpha-D-galactofuranose (R00505, EC 5.4.99.9). Catalysed by UDP-galactopyranose mutase: glf (MS0661).

Reaction sequence 4 (genes listed for only part of it):
Step 1: D-Fructose 6-phosphate <=> D-Mannose 6-phosphate. D-Mannose 6-phosphate <=> D-Fructose 6-phosphate (R00772, EC 5.3.1.8). Catalysed by mannose-6-phosphate isomerase: manA (MS0614).
Step 2: D-Mannose 6-phosphate <=> D-Mannose 1-phosphate (R01818, EC 5.4.2.8). Catalysed by phosphomannomutase: cpsG (MS0346), cpsG (MS0771).
Step 3: D-Mannose 1-phosphate <=> GDP-mannose. Reaction R00885. No gene is listed for this step.

Further reactions:
* 1,6-Anhydro-N-acetyl-beta-muramate => N-Acetylmuramic acid 6-phosphate. ATP + 1,6-Anhydro-N-acetyl-beta-muramate + H2O <=> ADP + N-Acetylmuramic acid 6-phosphate (R12755, EC 2.7.1.170). Catalysed by anhydro-N-acetylmuramic acid kinase: MS1946.
* D-Glucose 1-phosphate <=> UDP-glucose. UTP + D-Glucose 1-phosphate <=> Diphosphate + UDP-glucose (R00289, EC 2.7.7.9). Catalysed by UTP--glucose-1-phosphate uridylyltransferase: galU (MS0345).
* N-Acetyl-D-glucosamine => N-Acetyl-D-glucosamine 6-phosphate. ATP + N-Acetyl-D-glucosamine <=> ADP + N-Acetyl-D-glucosamine 6-phosphate (R01201, EC 2.7.1.59). Catalysed by N-acetylglucosamine kinase: nagC (MS1527).
* D-Glucosamine 6-phosphate => D-Fructose 6-phosphate. D-Glucosamine 6-phosphate + H2O <=> D-Fructose 6-phosphate + Ammonia (R00765, EC 3.5.99.6). Catalysed by glucosamine-6-phosphate deaminase: nagB (MS2205).
* N-Acetyl-D-glucosamine 6-phosphate => D-Glucosamine 6-phosphate. N-Acetyl-D-glucosamine 6-phosphate + H2O <=> D-Glucosamine 6-phosphate + Acetate (R02059, EC 3.5.1.25). Catalysed by N-acetylglucosamine-6-phosphate deacetylase: nagA (MS2204).
* N-Acetyl-D-glucosamine => N-Acetyl-D-glucosamine 6-phosphate. Protein N(pi)-phospho-L-histidine + N-Acetyl-D-glucosamine <=> Protein histidine + N-Acetyl-D-glucosamine 6-phosphate (R05199, EC 2.7.1.193). Catalysed by sugar PTS system EIIA component: nagE (MS1408), nagE (MS1508).
* Chitobiose => N-Acetyl-D-glucosamine. Chitobiose + H2O <=> 2 N-Acetyl-D-glucosamine (R00022, EC 3.2.1.52). Catalysed by beta-N-acetylhexosaminidase: bglX (MS0396); hexosaminidase: chb (MS1111).
* N-Acetylmuramic acid 6-phosphate <=> N-Acetyl-D-glucosamine 6-phosphate. (R)-Lactate + N-Acetyl-D-glucosamine 6-phosphate <=> N-Acetylmuramic acid 6-phosphate + H2O (R08555, EC 4.2.1.126). Catalysed by N-acetylmuramic acid 6-phosphate etherase: MS1987.
* N-Acetylmuramate => N-Acetylmuramic acid 6-phosphate. N-Acetylmuramate + Protein N(pi)-phospho-L-histidine <=> N-Acetylmuramic acid 6-phosphate + Protein histidine (R08559, EC 2.7.1.192). Catalysed by sugar PTS system EIIA component: nagE.
* alpha-D-Glucose 6-phosphate <=> beta-D-Fructose 6-phosphate (R02740, EC 5.3.1.9). Catalysed by glucose-6-phosphate isomerase: pgi (MS1181).
* alpha-D-Glucose 6-phosphate <=> D-Fructose 6-phosphate (R13199, EC 5.3.1.9). Catalysed by glucose-6-phosphate isomerase: pgi.
* D-Glucose 1-phosphate <=> ADP-glucose. ATP + D-Glucose 1-phosphate <=> Diphosphate + ADP-glucose (R00948, EC 2.7.7.27). Catalysed by glucose-1-phosphate adenylyltransferase: glgC (MS1121).
* UDP-L-arabinose <=> UDP-L-arabinofuranose (R09009, EC 5.4.99.9). Catalysed by UDP-galactopyranose mutase: glf.
* D-Mannose => D-Mannose 6-phosphate. Protein N(pi)-phospho-L-histidine + D-Mannose <=> Protein histidine + D-Mannose 6-phosphate (R02630, EC 2.7.1.191). Catalysed by mannose PTS system EIIAB component: MS0618, MS2379; mannose PTS system EIIC component: MS0617, MS2378; mannose PTS system EIID component: MS0616, MS2377.
* D-Fructose => D-Fructose 6-phosphate. ATP + D-Fructose <=> ADP + D-Fructose 6-phosphate (R00760, EC 2.7.1.4). Catalysed by fructokinase: rbsK (MS1233).
* D-Glucose => alpha-D-Glucose 6-phosphate. Protein N(pi)-phospho-L-histidine + D-Glucose <=> Protein histidine + alpha-D-Glucose 6-phosphate (R02738, EC 2.7.1.199). Catalysed by sugar PTS system EIIA component: nagE.

The pathway described above: Amino sugar and nucleotide sugar metabolism - Mannheimia succiniciproducens
KEGG pathway msu00520
Class: Metabolism > Glycan biosynthesis and metabolism

Modules complete in this genome:
* UDP-Gal biosynthesis, Gal => UDP-Gal (M00554)
* UDP-GlcNAc biosynthesis, prokaryotes, Fru-6P => UDP-GlcNAc (M00909)
* UDP-MurNAc biosynthesis, Fru-6P => UDP-MurNAc (M00995)
* UDP-Galf biosynthesis, UDP-Glc => UDP-Galf (M01004)
